KBase model GCF_000963865.1: Nitrogen metabolism
Organism: Flagellimonas lutaonensis
4 reactions and 2 genes.
The model file names no subsystems; reactions are grouped by the subsystem or pathway that their identifiers have in BiGG, VMH, KEGG or MetaCyc, so a group may be only a fragment of its pathway.

reaction | equation | compartment | EC | gene rule | PMID
carbonate hydro-lyase (carbon-dioxide-forming) | H+ + H2CO3 <-> H2O + CO2 | cytosol | 4.2.1.1 | VC82_RS06120 | -
Ammonia:ferredoxin oxidoreductase | 2 H2O + NH3 + 6 Oxidizedferredoxin -> 8 H+ + Nitrite + 6 Reducedferredoxin | cytosol | 1.7.7.1 | - | -
ammonium-hydroxide:NADP+ oxidoreductase | 3 NADH + 5 H+ + Nitrite -> 2 H2O + 3 NAD + NH3 | cytosol | 1.6.6.-, 1.7.1.15, 1.7.1.4 | VC82_RS04990 | -
Nitrite reductase (NAD(P)H) | 3 NADPH + 5 H+ + Nitrite -> 2 H2O + 3 NADP + NH3 | cytosol | 1.7.1.4 | VC82_RS04990 | -

Genes: VC82_RS04990, VC82_RS06120